Organism: Arabidopsis thaliana
Source: PlantRegMap
Method: promoter motif matches that lie in conserved elements or pass the FunTFBS conservation filter

Targets with a functional binding site (FunTFBS) (497):
XRN3, AT3G06180, AT3G57210, AT2G22400, AT5G23535, AT4G15830, AT3G07055, AT3G54000, SS4, AT3G44770, AT4G39925, AT5G05550, AT3G23620, AT4G33905, AT1G55880, AT4G30990, AT1G16650, AT2G03130, AT1G73940, AT2G33140, ENO1, AT5G20700, AT2G41130, PUB49, AT2G43800,
AT3G43590, AT1G32630, AT3G50825, ADNT1, AT4G00893, RKF2, TAFII15, AT3G09720, PPa3, ELC, AT5G67200, EXO84B, AT1G51370, AT3G10680, PEX19-2, AT4G33467, AT5G61412, E2F3, AT1G55890, AT4G31020, AT5G44450, IPP2, CIB22, AT5G18255, AT3G09730,
LOG9, SOX, AT5G49560, AT2G25200, AT4G28020, WRKY65, FEZ, AT1G14300, SCAR2, EC1.4, AT3G49100, AT2G32415, NF-YA6, POP4, AT1G06840, AT1G71140, FAMT, AT5G53850, GPAT6, AT1G20060, AT3G61540, emb1688, AT1G60080, GCL2, AT3G25210,
AT2G42270, AT1G32620, AT1G71780, ABCB7, AT1G11020, ARO1, AT5G08139, RLK, AT4G14310, AT3G53890, MLO13, SAUL1, cICDH, ESP1, AT2G34290, MAPKKK5, PDE329, AT2G01820, AT4G00895, UMAMIT43-psi, RPS14, NAP7, UCNL, HAC5, AT5G43245,
PUM1, AT1G29250, RPL3P, FZF, AT3G52350, mtACP2, AT5G46160, AT5G60430, AT2G46160, PSAH2, UKL3, AT5G65445, AT3G06150, AT2G27660, PLP5, AT2G37585, AT3G11150, PAB2, AT3G03230, AT5G17370, AT5G59945, AT2G44200, AT1G05840, IMS1, PUP14,
AT5G55855, WIN1, AT1G11010, AT3G04350, PAP15, AT1G34360, AT3G15260, UBP17, AT4G29490, AT5G24980, AT4G14145, AT1G23700, PI-4KBETA2, AT4G12240, AT3G44400, AT5G48835, AT1G15825, PUB23, AT4G25680, PEP, ELF7, AT4G31150, PUB18, AT5G18180, AT5G27330,
emb1974, AT2G38330, AT1G62970, AT2G30560, AP1, AT4G02010, AT4G18230, AT5G42140, AT2G35050, PRORP2, AT1G75200, AT5G01175, GH9B1, AT1G58684, AT5G16470, CP12-3, AT4G23885, AT3G09860, AT5G48240, IAA13, NTRA, VPS15, AT4G06534, AT1G53785, AT3G54250,
PGSIP6, AT1G02890, AT1G15830, AT2G10608, AT1G21528, HAP6, AT1G32610, TEX1, HSFA3, AT1G71490, AT1G65550, AT4G12540, AT3G29305, AT5G65170, AT1G31870, LSMT-L, AT1G24851, EME1A, AT5G59070, DRB4, AT5G62650, UNE11, AT1G69300, AT3G03020, AT1G71210,
Tic20-I, AT5G58530, AT3G05350, AT1G25180, SAD2, AT1G16430, AT4G01400, AT3G03010, NRPB5, AT1G15290, AT2G44198, UCP3, AT1G15125, RIBA3, AT1G80865, PCB2, AT3G29310, SIB1, CIPK18, AT5G57290, AT2G38430, AT3G01920, IDH-V, AT2G38660, AT1G03910,
AT1G20290, AT2G35220, AT5G14530, AT3G02080, CER7, AT1G01940, AT1G14345, AT1G26750, AT3G24860, AT5G07900, CYTC6A, STY2, AT1G58150, AT3G45880, CBL3, AT5G63300, HIT3, AT1G59359, AT2G20280, AT5G19900, AT5G52070, AT1G69070, CCS, AT4G18465, AT1G77480,
emb2411, ZPR3, SWI3C, AT4G18815, LCBK1, AT1G16740, AT4G04614, AT1G75340, PERK14, PABN1, MAML-4, AT1G23410, AT1G01930, SUC2, AT1G24822, AT5G65550, AT4G34310, AT2G40430, AT5G47030, DHDPS1, AT1G04720, CPB, AT1G20065, AT4G26490, TSA1,
AT4G13720, AT4G18150, RBP47B, RRG, AT3G50180, AT3G02760, ELO3, NSN1, ABCG8, AGO6, rps19, AT3G24518, AT1G58983, emb2737, RRP41L, STP9, AT5G16220, AT1G53760, AT5G02870, AT1G14990, ATMG00360, AT5G07760, AT1G04945, AT5G66240, ECR1,
SLO1, AT4G39600, AT2G45590, AT1G14600, AT2G35140, AT2G44735, AT1G34020, AT3G57570, AT2G39805, AT2G17705, AT3G26700, AT2G30032, AT5G06210, AT5G18661, OTP43, AT2G37240, AT5G49400, AT5G63290, scpl50, RPS28, COP1, AT1G14970, AT5G40500, AT2G23118, ABCI21,
AT5G07650, PDIL5-1, emb2734, BT2, Hrd1A, UP6, AT3G02790, CYCP4;1, AT1G30910, MED22B, AT1G25360, AT-IE, AT4G39345, NIR1, HAM2, AT2G21720, AT5G15870, AT1G08845, PnsL2, AT3G52860, NBP35, AT2G44255, AT1G75210, AT1G21610, AT3G63400,
FLK, AT5G16090, AT5G08415, AT1G21160, APG10, AT1G33350, RPSAb, AT2G32130, ACP3, AT2G01710, AT4G21300, AT3G15830, AT2G35040, AT3G27865, CHR1, AT2G43370, FLA17, NF-YC11, AT2G01060, AT5G22794, AT5G07960, ASA1, PERK7, BRM, AT2G21680,
AT4G17760, AT3G62500, AT5G07890, AT5G48830, AT4G18460, AT4G16710, AT1G79260, AT5G56140, CML37, FACE2, AT3G62810, RLK902, PRHA, AT1G80610, NAGK, STR16, AT1G14190, AT5G49530, AT5G63000, ATGRIP, AT4G30010, AT1G14310, AT2G17020, PRS3, AT3G01820,
AT1G08280, SDH2-3, AT5G44540, AGL30, HOS1, AT3G56340, ATL43, EBS1, AT5G05600, DRH1, CPSF73-II, AT5G22340, AT3G26580, PLS, AT1G31760, HVA22H, AT3G09360, AT4G29120, CKA3, AT2G04540, AT5G02815, AT3G04560, BIO2, AT5G55380, CBR,
AT2G13422, HEN2, AT1G16270, MT2A, RPI2, AT1G57720, emb2742, EMB93, ATMG00940, AT3G07760, AT5G53070, AT5G06120, AT4G29480, AT1G12050, AT2G16760, AT1G61770, AT3G22180, AT3G55160, AT1G05136, AT5G45740, AGD6, AT3G05570, AT4G17920, AT4G20840, AT5G01350,
AT5G67170, RIN1, AT1G26160, AT5G59060, ABR1, AT2G46900, AT3G59068, PUB22, AT1G52220, ATVPS33, AT3G62120, MCM8, AT1G29320, RAPTOR1, UBP7, AT5G67220, AT2G17030, AT5G63390, AT1G29240, AT1G33360, AT4G26480, AT5G46390, AT3G05510, FER3, LEJ1,
AT1G32530, AT5G59740, AT4G31230, AT2G31920, AT4G30097, AT2G26810, AT5G65207, AT2G44730, XXT4, RAD23A, AT2G34450, AT5G63010, AT4G28010, LBD41, AT2G20060, AT3G25805, AT2G34460, NAC066, AT1G47900, AT1G68140, RHL2, AT2G36240

Targets with a motif in a conserved element (1378):
2-Cys Prx B, 3BETAHSD/D1, AAT, ABCA1, ABCB12, ABCB29, ABCB3, ABCD2, ABCG31, ABCG37, ABCG4, ABCI19, ABCI20, ABCI5, ABO5, ABO6, ACC1, ACD1-LIKE, ACLA-3, ACP4, ACS10, ADR1-L2, AGG3, AGO3, AGO5,
AGP1, AGP15, AGP16, AHG11, AIRP2, AK-LYS1, AKR2, ALDH2C4, ALDH5F1, ALF4, ALG3, AMK2, AMT1;2, APC7, APO4, AQI, ARP7, ASA2, ASG3, ASHR2, ASN3, ASPG1, AT-HF, AT-HSFA5, AT-HSFA7B,
AT1G01725, AT1G01730, AT1G01890, AT1G01910, AT1G01920, AT1G02040, AT1G02150, AT1G02160, AT1G02740, AT1G02750, AT1G02816, AT1G02960, AT1G03150, AT1G03210, AT1G03250, AT1G03650, AT1G03940, AT1G04840, AT1G04930, AT1G05090, AT1G05720, AT1G06200, AT1G06210, AT1G06470, AT1G06720,
AT1G07119, AT1G07160, AT1G07170, AT1G07310, AT1G07615, AT1G08390, AT1G08710, AT1G09110, AT1G09490, AT1G09730, AT1G10310, AT1G10330, AT1G10720, AT1G11125, AT1G11220, AT1G11510, AT1G11640, AT1G11740, AT1G12030, AT1G12130, AT1G12150, AT1G12160, AT1G12244, AT1G12510, AT1G12790,
AT1G12800, AT1G13610, AT1G14060, AT1G14230, AT1G14640, AT1G14686, AT1G14810, AT1G15165, AT1G15530, AT1G15900, AT1G16790, AT1G17330, AT1G17350, AT1G18280, AT1G18420, AT1G18560, AT1G18680, AT1G19740, AT1G19980, AT1G20480, AT1G20580, AT1G20691, AT1G21200, AT1G21327, AT1G21350,
AT1G21680, AT1G21770, AT1G22320, AT1G22860, AT1G23070, AT1G23280, AT1G24040, AT1G24050, AT1G24267, AT1G24290, AT1G24350, AT1G24360, AT1G26660, AT1G27213, AT1G27435, AT1G27570, AT1G27640, AT1G27880, AT1G28160, AT1G28280, AT1G28281, AT1G28540, AT1G28815, AT1G29030, AT1G30800,
AT1G30890, AT1G31410, AT1G31835, AT1G33250, AT1G33290, AT1G33330, AT1G33415, AT1G35830, AT1G43245, AT1G44780, AT1G44920, AT1G44960, AT1G48360, AT1G48450, AT1G48460, AT1G48550, AT1G48560, AT1G48640, AT1G48650, AT1G48950, AT1G49170, AT1G50350, AT1G50410, AT1G50510, AT1G51090,
AT1G51550, AT1G51580, AT1G52510, AT1G52660, AT1G52750, AT1G53325, AT1G53330, AT1G54310, AT1G54670, AT1G54680, AT1G55265, AT1G56085, AT1G56140, AT1G56180, AT1G56500, AT1G56730, AT1G56740, AT1G56790, AT1G56800, AT1G57850, AT1G61415, AT1G62333, AT1G62421, AT1G62590, AT1G62790,
AT1G63110, AT1G63300, AT1G63550, AT1G63850, AT1G63980, AT1G64107, AT1G64500, AT1G64510, AT1G65020, AT1G65230, AT1G66110, AT1G66510, AT1G66900, AT1G67280, AT1G67792, AT1G68568, AT1G69210, AT1G69350, AT1G70150, AT1G70220, AT1G70590, AT1G71020, AT1G71280, AT1G71290, AT1G71350,
AT1G71370, AT1G71730, AT1G71740, AT1G71850, AT1G71900, AT1G72020, AT1G72030, AT1G72090, AT1G72100, AT1G72170, AT1G72500, AT1G73470, AT1G73750, AT1G73885, AT1G74060, AT1G74270, AT1G74448, AT1G74450, AT1G74630, AT1G74929, AT1G75335, AT1G75640, AT1G76020, AT1G77040, AT1G77170,
AT1G77620, AT1G77770, AT1G78250, AT1G78790, AT1G78990, AT1G79080, AT1G79290, AT1G79660, AT1G79780, AT1G79915, AT1G80550, AT1G80555, AT1G80620, AT1G80720, AT1G80750, AT2G01021, AT2G01300, AT2G01480, AT2G02400, AT2G03320, AT2G03470, AT2G03660, AT2G03667, AT2G04090, AT2G04230,
AT2G04790, AT2G06960, AT2G07734, AT2G07746, AT2G07751, AT2G07763, AT2G07835, AT2G10550, AT2G14255, AT2G14830, AT2G15900, AT2G16800, AT2G17630, AT2G17850, AT2G18090, AT2G18400, AT2G18410, AT2G18780, AT2G19410, AT2G19550, AT2G19630, AT2G19730, AT2G20330, AT2G20725, AT2G20740,
AT2G20784, AT2G20820, AT2G20920, AT2G20970, AT2G21220, AT2G21290, AT2G21350, AT2G21360, AT2G21380, AT2G21690, AT2G21700, AT2G21780, AT2G21860, AT2G22088, AT2G22320, AT2G22530, AT2G23070, AT2G23321, AT2G23390, AT2G24030, AT2G24320, AT2G24370, AT2G24380, AT2G24390, AT2G24960,
AT2G25320, AT2G25520, AT2G25640, AT2G25970, AT2G26450, AT2G27330, AT2G27340, AT2G27480, AT2G28600, AT2G28790, AT2G28920, AT2G29820, AT2G30362, AT2G31018, AT2G31140, AT2G31600, AT2G31610, AT2G31725, AT2G31902, AT2G32090, AT2G32560, AT2G33420, AT2G33435, AT2G33840, AT2G33847,
AT2G34970, AT2G35850, AT2G35859, AT2G35945, AT2G36300, AT2G36430, AT2G37035, AT2G37310, AT2G37320, AT2G37362, AT2G37470, AT2G37510, AT2G38365, AT2G38480, AT2G38680, AT2G39000, AT2G39020, AT2G39518, AT2G39520, AT2G40010, AT2G40660, AT2G40760, AT2G40990, AT2G41225, AT2G41760,
AT2G42670, AT2G43140, AT2G43235, AT2G43720, AT2G43870, AT2G43871, AT2G43990, AT2G44040, AT2G44410, AT2G44420, AT2G44500, AT2G44660, AT2G44970, AT2G45260, AT2G45315, AT2G45320, AT2G45530, AT2G45620, AT2G47360, AT2G47530, AT2G48080, AT2G48100, AT3G01060, AT3G01085, AT3G01310,
AT3G01620, AT3G01705, AT3G01790, AT3G01800, AT3G01940, AT3G02420, AT3G02555, AT3G02560, AT3G02650, AT3G03100, AT3G03150, AT3G03160, AT3G03320, AT3G03460, AT3G03610, AT3G04160, AT3G04490, AT3G04750, AT3G04780, AT3G04840, AT3G05130, AT3G05250, AT3G05746, AT3G06320, AT3G06520,
AT3G06962, AT3G06970, AT3G06980, AT3G07030, AT3G07215, AT3G07300, AT3G07530, AT3G08750, AT3G09410, AT3G09500, AT3G09580, AT3G09630, AT3G09680, AT3G09690, AT3G10030, AT3G10113, AT3G10860, AT3G11100, AT3G11450, AT3G11460, AT3G11591, AT3G11640, AT3G11800, AT3G11960, AT3G12260,
AT3G12760, AT3G12930, AT3G13223, AT3G14075, AT3G14120, AT3G15250, AT3G15251, AT3G15280, AT3G15290, AT3G15357, AT3G15670, AT3G16010, AT3G16740, AT3G17620, AT3G17626, AT3G18295, AT3G18310, AT3G18535, AT3G18870, AT3G19274, AT3G19360, AT3G19460, AT3G19508, AT3G19900, AT3G20200,
AT3G22100, AT3G22980, AT3G23660, AT3G24040, AT3G25190, AT3G25716, AT3G26130, AT3G26360, AT3G26630, AT3G26890, AT3G27090, AT3G27240, AT3G27610, AT3G28695, AT3G29300, AT3G29330, AT3G30380, AT3G42660, AT3G43340, AT3G44010, AT3G44190, AT3G44370, AT3G45040, AT3G45050, AT3G45400,
AT3G45770, AT3G45820, AT3G45830, AT3G46450, AT3G46750, AT3G47010, AT3G47020, AT3G47610, AT3G48298, AT3G48460, AT3G48490, AT3G48660, AT3G49190, AT3G49370, AT3G49410, AT3G49645, AT3G49910, AT3G49930, AT3G50130, AT3G50230, AT3G50370, AT3G50540, AT3G50651, AT3G50790, AT3G50800,
AT3G51190, AT3G51320, AT3G51325, AT3G51980, AT3G52060, AT3G52070, AT3G52960, AT3G53580, AT3G53650, AT3G53870, AT3G54804, AT3G56120, AT3G56160, AT3G56770, AT3G56830, AT3G57060, AT3G57900, AT3G57910, AT3G58110, AT3G58140, AT3G58600, AT3G58640, AT3G59980, AT3G60480, AT3G61010,
AT3G61100, AT3G61111, AT3G61160, AT3G61420, AT3G61800, AT3G61810, AT3G61825, AT3G61826, AT3G62370, AT3G62422, AT3G62450, AT3G62620, AT3G63003, AT3G63390, AT3G63480, AT4G00305, AT4G00342, AT4G00585, AT4G00590, AT4G01040, AT4G01290, AT4G01865, AT4G01897, AT4G01990, AT4G01995,
AT4G02310, AT4G02820, AT4G03460, AT4G04790, AT4G05170, AT4G06599, AT4G07950, AT4G08460, AT4G08580, AT4G08800, AT4G09830, AT4G10630, AT4G10740, AT4G10750, AT4G10800, AT4G10815, AT4G11300, AT4G11985, AT4G12010, AT4G12600, AT4G14805, AT4G14920, AT4G15010, AT4G15020, AT4G15030,
AT4G15240, AT4G15810, AT4G15820, AT4G16155, AT4G16215, AT4G16510, AT4G17085, AT4G17360, AT4G18400, AT4G18940, AT4G19010, AT4G19150, AT4G19400, AT4G20760, AT4G21065, AT4G21720, AT4G22520, AT4G22580, AT4G23820, AT4G23930, AT4G24025, AT4G24030, AT4G24070, AT4G24610, AT4G25070,
AT4G25315, AT4G25386, AT4G25550, AT4G25635, AT4G26225, AT4G26230, AT4G26555, AT4G27090, AT4G27100, AT4G27852, AT4G27870, AT4G28200, AT4G28430, AT4G28550, AT4G28652, AT4G29870, AT4G30845, AT4G31430, AT4G31450, AT4G31520, AT4G31530, AT4G31695, AT4G31810, AT4G31980, AT4G32510,
AT4G32960, AT4G32990, AT4G33355, AT4G33760, AT4G34090, AT4G35270, AT4G35380, AT4G35655, AT4G35730, AT4G36050, AT4G36370, AT4G36550, AT4G36580, AT4G36600, AT4G36660, AT4G36808, AT4G37380, AT4G37520, AT4G37530, AT4G38120, AT4G38150, AT4G38225, AT4G38290, AT4G38520, AT4G38710,
AT4G38860, AT4G38932, AT4G39150, AT4G39404, AT4G39745, AT4G39838, AT4G39986, AT4G40050, AT5G01320, AT5G01460, AT5G01710, AT5G01712, AT5G01780, AT5G01940, AT5G02060, AT5G02220, AT5G02280, AT5G02570, AT5G02830, AT5G02850, AT5G04440, AT5G04520, AT5G04670, AT5G04810, AT5G05330,
AT5G05370, AT5G05450, AT5G05510, AT5G05520, AT5G05670, AT5G05910, AT5G05965, AT5G05985, AT5G06280, AT5G06360, AT5G07135, AT5G07140, AT5G08090, AT5G08110, AT5G08360, AT5G10130, AT5G10540, AT5G10660, AT5G10695, AT5G10700, AT5G10710, AT5G11330, AT5G11340, AT5G11460, AT5G11960,
AT5G12310, AT5G12320, AT5G12850, AT5G13340, AT5G13760, AT5G13780, AT5G13830, AT5G14050, AT5G14080, AT5G14600, AT5G14680, AT5G14850, AT5G14860, AT5G14980, AT5G14990, AT5G15300, AT5G15880, AT5G16235, AT5G16420, AT5G16860, AT5G17040, AT5G17070, AT5G17270, AT5G17360, AT5G17410,
AT5G18200, AT5G18320, AT5G18540, AT5G19300, AT5G19570, AT5G19680, AT5G19930, AT5G19940, AT5G19950, AT5G19960, AT5G20181, AT5G20660, AT5G20790, AT5G21020, AT5G21378, AT5G22390, AT5G23130, AT5G24130, AT5G24170, AT5G24240, AT5G24450, AT5G24640, AT5G25070, AT5G25080, AT5G25420,
AT5G26890, AT5G27860, AT5G27970, AT5G27990, AT5G28660, AT5G28750, AT5G33280, AT5G35100, AT5G35660, AT5G36280, AT5G37930, AT5G38212, AT5G38220, AT5G38840, AT5G40970, AT5G41640, AT5G41650, AT5G41761, AT5G42092, AT5G42110, AT5G42120, AT5G42770, AT5G42940, AT5G42950, AT5G43100,
AT5G43540, AT5G43590, AT5G44330, AT5G45660, AT5G46430, AT5G47090, AT5G47690, AT5G48730, AT5G48790, AT5G49110, AT5G49500, AT5G49665, AT5G49840, AT5G50230, AT5G50660, AT5G50890, AT5G51110, AT5G51140, AT5G51900, AT5G52960, AT5G53340, AT5G54350, AT5G55210, AT5G55220, AT5G55580,
AT5G55600, AT5G55670, AT5G55830, AT5G56460, AT5G57150, AT5G58030, AT5G58410, AT5G58450, AT5G58480, AT5G58490, AT5G58610, AT5G58980, AT5G59400, AT5G60610, AT5G60700, AT5G60963, AT5G61170, AT5G61350, AT5G61550, AT5G61865, AT5G62580, AT5G62840, AT5G63020, AT5G63070, AT5G63480,
AT5G63520, AT5G64490, AT5G64670, AT5G64680, AT5G64730, AT5G65220, AT5G65260, AT5G65305, AT5G65400, AT5G65490, AT5G65495, AT5G66120, AT5G66840, AT5G66860, AT5G66960, AT5G67010, AT5G67411, AT5G67630, ATATH8, ATCG00930, ATCG00940, ATCG01190, ATCG01200, ATG10, ATG12A,
ATKDSA2, ATMAK3, ATMG00140, ATMG00285, ATMG00290, ATMG00950, ATMG01370, ATMG01380, ATMRK1, ATOEP16-2, atpE, ATRAD17, ATRER1C1, ATS1, AtSPO22, ATSTE24, ATSUV3, ATTRX4, AUG5, AUG6, B160, BAM7, BAS1, BB, BBM,
BEH4, BET10, BETA-OHASE 1, BGLU46, bHLH11, BIG, BIOF, BLOS1, BLOS2, BMY2, BRCA2B, BRX, BSK11, BSK9, BTI1, BZIP53, BZIP60, CAB1, CAND1, CAT5, CAT9, CCD7, CCR3, CDPK6, CER9,
CESA2, CEV1, CFIM-25, CFM2, CGL1, CH1, CKB2, CLE40, CLPR1, CLPX, CLUB, CMT2, CNGC18, COS1, cpHsc70-2, CPK16, CPK18, CPK5, cPT9, CRF1, CRK24, CRSH, CRY3, CSDP1, CSLG1,
CSP3, CSR1, CUL1, CXIP1, CYCD5;1, CYCD7;1, CYCP1;1, CYP76C5, DAA1, DBP1, DDL, DEAR2, DEG10, DEG2, DHAR3, DI21, DIC3, DOT2, DPMS1, DYW1, E1 ALPHA, E2F1, EBS5, EC1.5, ECP63,
EDA12, EDA6, EDA9, EFS, EIF4B1, ELF4, ELF4-L1, ELP2, EMB1241, emb1473, EMB1687, EMB2219, EMB2261, emb2731, EMB2752, EMB2757, EMB2762, EMB3129, EMB3142, EMB3143, ENA, ENODL7, ER-ANT1, ERF14, ERO2,
ET2, ETR1, EXL4, EXL6, EXO70B2, EXO70D3, EYE, FAP1, FASS, FBS4, FC1, FEI1, FES1, Fes1C, FHA2, FHIT, FHY1, FIP2, FKBP15-2, FLA20, FLA21, FMO GS-OX5, FRL1, FRO3, FSD3,
FTRA2, FtsHi1, GATL2, GAUT3, GCH, GIP1, GLB1, GLCAK, GLU2, GSL11, GT18, GUN4, GXM2, HA2, HAG1, HB20, HB51, HCEF1, HEB1, HIT1, HKL3, HMA3, HMGB2, HP6, HSBP,
HSP60-2, HUB2, HVA22B, HVA22K, IAA1, IAA12, ICDH, ICK5, ICME-LIKE2, IDD5, ILP1, IMD2, IMPA-7, IRX9-L, ISPF, ITPK4, JASON, KAC2, KDTA, KEA4, LACS6, LARP6c, LBD11, LBD19, LCD,
LCL1, LCV1, LFR, LFY, LGT9, LHB1B1, Lhca6, LHCB4.2, LOH1, LPA1, LPPbeta, LPPgamma, LSM1B, LSM3A, LTPG1, LWD2, M17, MAKR1, MBAC1, MBD5, MEE16, MEE69, MEF19, MEF29, MEF8,
MES11, MES13, MES17, MGDC, MGT4, MGT5, MGT7, MIR165a, MIR414, MIR848, MIRO1, MKK7, MLH1, MLO15, MLO7, MLO9, MMH-1, MORF6, MOS7, MPK9, MRH2, MRPL11, MS3, MS5, MSH2,
MSH3, MSH4, MSR2, MYB11, MYB119, MYB122, MYB42, MYB5, MYB87, MYBR1, MYC3, NAC015, NAC019, NAC070, NAP1;4, NDL1, NDP1, NDPK2, NET3A, NF-YB11, NF-YC1, NF-YC4, NFD1, NFXL2, NHL22,
NHL25, NHX3, NIT4, NMNAT, NOXY2, NOXY38, NRPB2, NRPC1, NTRC, NUDX1, NUDX25, OASC, OCT3, OFP16, OGG1, OLEO1, OPT9, ORC3, ORC5, ORG4, ORP1A, OTC, OTP85, OVA1, OVA9,
P5CS1, PA200, PAI1, PAO1, PAR2, PAS2, PDCB5, pde191, PDE331, PDF1.3, PDX1.1, PERK12, PERK6, PEX13, PFD3, PFK2, PFL, PGK1, PGPS2, PHOS32, PHR1, PI4K GAMMA 7, PIE1, PIMT2, PIRL2,
PLA2-GAMMA, PLAT3, PMR5, PNM1, PnsL4, PP2-A1, PP2-A15, PP2-B1, PP7, PPa4, PRA1.A2, PRA1.B3, PRA1.E, PRAF1, PRMT3, PRP39, PRP39-2, PSAH-1, PSAO, PSB28, psbC, PSK6, PSKR2, PTAC6, PTP1,
PUB17, PUX5, PYM, QUA1, RAB7B, RABA1g, RABA4a, RAD23C, RAD54, RALF23, RAN-1, RAN2, RANGAP1, RAP2.7, RAP2.9, RARE1, RBCS2B, RBL2, RBP45A, RBP47A, RHB1A, RIE1, RIPK, RLP51, RMA3,
ROS3, RPB5E, RPL24, RPL24A, RPL27AB, rps15ab, RPS2, RPT5B, RS27A, RS2Z32, RS31a, RTFL1, RTL1, RUS1, RUS6, SAF1, SAR1, SBE2.2, SBP1, SC35, SCI1, SDG20, SDH1-2, SDH4, SDHAF2,
SEC15B, SECE1, SEN1, SETH3, SHI, SHOT1, SIB2, SIGC, SIGF, SIP2, SK2, SK20, SK21, SKIP2, SKIP5, SKL2, SLT1, SNL6, SNM1, SNRK2.3, SOS5, SP1L5, SPPL2, SPS1F, SS1,
STP12, STV1, STY1, STY46, SULA, SULTR4;2, SUS2, SUVH3, SVL1, SVR1, SYN1, SYP121, TAF12, TAF15, TAFII21, TAP38, TBL27, TBL30, TCP9, TERT, TET12, TFIIS, TGA4, THM1, THO5,
TIC21, Tic22-III, TIM17-1, TIM23-1, TLP11, TOC1, TOC64-V, TOC75-III, TOM22-V, TOM2B, TPR16, TPR3, TRM10, TRM5, TSK, TUB1, ty2, UCH1, UGP2, UGT71B1, UGT72E3, UGT84B2, UGT85A4, UKL2, ULT1,
UMAMIT42, UNE2, UPL1, URED, VAB1, VAD1, VAMP712, VAMP726, VFB1, VHA-E2, VHP2;2, VIP3, VPS20.1, VRN5, WAG1, WIP3, WOX11, WRKY15, WRKY19, WRKY25, WRKY39, WRKY42, WTF1, XCT, XIF,
XRCC2, YLMG2, ZPR4

Regulon: ERF10 targets
Transcription factor gene: AT1G03800
Family: ERF
Product: ERF domain protein 10
